# RNA processing > pre-mRNA splicing > U2-type-intron-specific major spliceosome > U5 small nuclear ribonucleoprotein particle (snRNP) > protein factor (SNU114/U5-116kDa)

Organism: Anthoceros agrestis
Source: MapMan bin assignment (PLAZA 5.0)

Genes assigned to this bin (1):
- AagrBONN_evm.TU.Sc2ySwM_368.987

Identifier: 16.2.1.4.2
Parent bin: RNA processing > pre-mRNA splicing > U2-type-intron-specific major spliceosome > U5 small nuclear ribonucleoprotein particle (snRNP)
